Organism: Streptomyces cahuitamycinicus. Proteins placed by automatic annotation (unreviewed entries).

Sub-pathway: L-seryl-tRNA(Sec) from L-serine and tRNA(Sec)
Step 1 of 1: serine--tRNA ligase (EC 6.1.1.11). Genes: serS (C1J00_05815, A0A2N8TVR5)
  tRNA(Sec) + L-serine + ATP = L-seryl-tRNA(Sec) + AMP + diphosphate + H(+) [RHEA:42580]
  tRNA(Ser) + L-serine + ATP = L-seryl-tRNA(Ser) + AMP + diphosphate + H(+) [RHEA:12292]

Pathway: selenocysteinyl-tRNA(Sec) biosynthesis (aminoacyl-trna biosynthesis) in Streptomyces cahuitamycinicus.
